Cables1
Organism: Mus musculus (translated from human by orthology)
Identifier: Q3U148

Regulation collected from pathway and interaction resources:
Cdk5 (Cyclin-dependent kinase 5) acts on Cables1 [HINT, HPRD, IntAct, PhosphoPoint, SIGNOR; PMID 20559324, 25852190, 32707033, 33961781, 10896159, 11733001, 11955625]
Ccne1 (G1/S-specific cyclin-E1) acts on Cables1 [HPRD, HPRD-phos, PhosphoSite, iPTMnet; PMID 11733001, 18691976]
Cdk2 (Cyclin-dependent kinase 2) acts on Cables1 [PhosphoPoint, SIGNOR, Sparser; PMID 11733001, 11955625]
Abl1 (Tyrosine-protein kinase ABL1) acts on Cables1 [HPRD, PhosphoPoint; PMID 11955625]
Akt1 (RAC-alpha serine/threonine-protein kinase) inhibits Cables1 [PhosphoSite, SIGNOR; PMID 25361894]
Ar (Androgen receptor) regulates transcription of Cables1 [HTRIdb; PMID 20610535]
Tp53 (Cellular tumor antigen p53) induces transcription of Cables1 [RegNetwork, TRED, TRRUST, DoRothEA confidence A; PMID 11706030]
Tp73 (Tumor protein p73) induces transcription of Cables1 [RegNetwork, TRED, TRRUST, DoRothEA confidence A; PMID 11706030]
Binding partners, no direction known: Tp53 [HPRD, SPIKE; PMID 11706030, 14637168, 17145710]